A KEGG organism pathway
Organism: Glycocaulis abyssi (Prokaryotes > Bacteria > Alphaproteobacteria > Glycocaulis)
The steps and any description are KEGG's general ones. This genome's genes are matched to them by orthology.
Only part of this genome's gene assignments is listed here.

Reaction sequence 1:
1. Glycine + Lipoylprotein <=> [Protein]-S8-aminomethyldihydrolipoyllysine + CO2 (R03425, EC 1.4.4.2). Catalysed by glycine cleavage system P protein (glycine dehydrogenase) subunit 1: gcvPA (AB6B38_02445).
2. [Protein]-S8-aminomethyldihydrolipoyllysine + Tetrahydrofolate <=> Dihydrolipoylprotein + 5,10-Methylenetetrahydrofolate + Ammonia (R04125, EC 2.1.2.10). Catalysed by glycine cleavage system T protein (aminomethyltransferase): gcvT (AB6B38_02430).
3. Dihydrolipoylprotein => Lipoylprotein. Dihydrolipoylprotein + NAD+ <=> Lipoylprotein + NADH + H+ (R03815, EC 1.8.1.4). Catalysed by dihydrolipoyl dehydrogenase: lpdA (AB6B38_03740), lpdA (AB6B38_09225), lpdA (AB6B38_10375).
4. From the substrate of step 2: Glycine + Tetrahydrofolate => Ammonia + 5,10-Methylenetetrahydrofolate. Glycine + Tetrahydrofolate + NAD+ <=> 5,10-Methylenetetrahydrofolate + Ammonia + CO2 + NADH + H+ (R01221, EC 1.4.1.27). Catalysed by glycine cleavage system P protein (glycine dehydrogenase) subunit 1: gcvPA; dihydrolipoyl dehydrogenase: lpdA; glycine cleavage system T protein (aminomethyltransferase): gcvT; glycine cleavage system H protein: gcvH (AB6B38_02435).

Reaction sequence 2 (genes listed for only part of it):
1. 3-Phospho-D-glycerate <=> 3-Phosphonooxypyruvate. 3-Phospho-D-glycerate + NAD+ <=> 3-Phosphonooxypyruvate + NADH + H+ (R01513, EC 1.1.1.95). Catalysed by D-3-phosphoglycerate dehydrogenase / 2-oxoglutarate reductase: serA (AB6B38_08420).
2. 3-Phosphonooxypyruvate <=> O-Phospho-L-serine. O-Phospho-L-serine + 2-Oxoglutarate <=> 3-Phosphonooxypyruvate + L-Glutamate (R04173, EC 2.6.1.52). Catalysed by phosphoserine aminotransferase: AB6B38_13710.
3. O-Phospho-L-serine => L-Serine. Reaction R00582.

Further reactions:
O-Phospho-L-homoserine => L-Threonine. O-Phospho-L-homoserine + H2O <=> L-Threonine + Orthophosphate (R01466, EC 4.2.3.1). Catalysed by threonine synthase: thrC (AB6B38_12525).
Glycine <=> L-Serine. 5,10-Methylenetetrahydrofolate + Glycine + H2O <=> Tetrahydrofolate + L-Serine (R00945, EC 2.1.2.1). Catalysed by glycine hydroxymethyltransferase: glyA (AB6B38_04450).
Glycine => 5-Aminolevulinate. Succinyl-CoA + Glycine <=> 5-Aminolevulinate + CoA + CO2 (R00830, EC 2.3.1.37). Catalysed by 5-aminolevulinate synthase: hemA (AB6B38_04465).
L-Threonine => L-2-Amino-3-oxobutanoic acid. L-Threonine + NAD+ <=> L-2-Amino-3-oxobutanoic acid + NADH + H+ (R01465, EC 1.1.1.103). Catalysed by threonine 3-dehydrogenase: tdh (AB6B38_03090).
L-Serine => L-Tryptophan. L-Serine + Indoleglycerol phosphate <=> L-Tryptophan + D-Glyceraldehyde 3-phosphate + H2O (R02722, EC 4.2.1.20). Catalysed by tryptophan synthase alpha chain: trpA (AB6B38_10510).
2-Phospho-D-glycerate <=> 3-Phospho-D-glycerate (R01518, EC 5.4.2.11). Catalysed by 2,3-bisphosphoglycerate-dependent phosphoglycerate mutase: gpmA (AB6B38_13820).

The pathway described above: Glycine, serine and threonine metabolism - Glycocaulis abyssi
KEGG pathway gaby00260
Class: Metabolism > Amino acid metabolism

Serine is derived from 3-phospho-D-glycerate, an intermediate of glycolysis, and glycine is derived from serine. Threonine is an essential amino acid, which animals cannot synthesize. In bacteria and plants, threonine is derived from aspartate.
